Receptor: CFTR
Organism: Equus caballus
Protein name: Cystic fibrosis transmembrane conductance regulator

Ligands in cell-cell communication lists:
S100A10: listed by ConnectomeDB2025; inferred from the human pair; PMID 19847291